Organism: Paenibacillus typhae. Proteins placed by automatic annotation (unreviewed entries).

Member: glucose-1-phosphate adenylyltransferase (EC 2.7.7.27). Genes: glgC (SAMN05216192_102285, A0A1G8H2D0), glgC (SAMN05216192_11542, A0A1G8SS55)
  alpha-D-glucose 1-phosphate + ATP + H(+) = ADP-alpha-D-glucose + diphosphate [RHEA:12120]
Member: starch synthase (EC 2.4.1.21). Genes: glgA (SAMN05216192_102283, A0A1G8H2J8)
  [(1->4)-alpha-D-glucosyl](n) + ADP-alpha-D-glucose = [(1->4)-alpha-D-glucosyl](n+1) + ADP + H(+) [RHEA:18189]
Other members. Genes: glgB (SAMN05216192_102284, A0A1G8H2E1)

Pathway: glycogen biosynthesis (glycan biosynthesis) in Paenibacillus typhae.
